EMBL GEMs Sphingorhabdus marina DSM 22363, a genome-scale metabolic model of Sphingorhabdus marina DSM 22363: subsystems with one or two reactions
The model file names no subsystems; reactions are grouped by the subsystem or pathway that their identifiers have in BiGG, VMH, KEGG or MetaCyc, so a group may be only a fragment of its pathway.

Benzoate degradation
- CoA + 3-Oxoadipyl-CoA => Acetyl-CoA + Succinyl-CoA in the cytosol. 3-oxoadipyl-CoA thiolase (EC 2.3.1.174), encoded by WP_074204998.1.

Aminosugars metabolism
- N-Acetyl-D-glucosamine 6-phosphate <=> N-Acetyl-D-glucosamine 1-phosphate in the cytosol. Phosphoacetylglucosamine mutase (EC 5.4.2.3), no gene assigned.

Propanoate metabolism
- ATP + CoA + Propionate (n-C3:0) => AMP + Propanoyl-CoA + Diphosphate in the cytosol. Acetyl-CoA synthase (propionate) (EC 6.2.1.17), encoded by WP_074204256.1.
- CoA + NAD+ + (S)-Methylmalonate semialdehyde => CO2 + NADH + Propanoyl-CoA in the cytosol. (S)-Methylmalonate semialdehyde:NAD+ oxidoreductase (CoA-propanoylating) (EC 1.2.1.27), no gene assigned.

Nucleotides
- DAMP + DATP <=> 2 DADP in the cytosol. Adenylate kinase (d form), encoded by WP_074204546.1.

Coenzymes and prosthetic groups
- 5-amino-1-(5-phospho-D-ribosyl)imidazole + H2O => 4-Amino-5-hydroxymethyl-2-methylpyrimidine + Glycolaldehyde + 0.5 O2 + Phosphate in the cytosol. 4 amino 5 hydroxymethyl 2 methylpyrimidine synthetase, encoded by WP_074205085.1.

Purine metabolism (De novo)
- 5-amino-1-(5-phospho-D-ribosyl)imidazole + ATP + CO2 + H2O => 5-amino-1-(5-phospho-D-ribosyl)imidazole-4-carboxylate + ADP + 2 H+ + Phosphate in the cytosol. Phosphoribosylaminoimidazole carboxylase  ATP dependent, encoded by WP_074203899.1 and WP_074203900.1.

Glycerolipid metabolism
- D-Glyceraldehyde + H+ + NADPH => Glycerol + NADP+ in the cytosol. Alcohol dehydrogenase  glycerol  NADP (EC 1.1.1.72), encoded by WP_074203457.1 or WP_074204163.1 or WP_074206149.1.
- D-Glyceraldehyde + H2O + NAD+ => (R)-Glycerate + 2 H+ + NADH in the cytosol. D-Glyceraldehyde dehydrogenase (EC 1.2.1.3), encoded by WP_074204260.1.

Redox Metabolism
- Hydrogen peroxide + Methanol => Formaldehyde + 2 H2O in the cytosol. Peroxidase (multiple substrates) (EC 1.11.1.7), encoded by WP_074203172.1.
- Formaldehyde + H2O + NAD+ => Formate + 2 H+ + NADH in the cytosol. Aldehyde dehydrogenase  formaldehyde  NAD (EC 1.2.1.46), encoded by WP_074204260.1 or WP_074204561.1.

Sulfur metabolism
- Adenosine 5'-phosphosulfate + Reduced thioredoxin => AMP + 2 H+ + Sulfite + Oxidized thioredoxin in the cytosol. Adenosine 5'-phosphosulfate reductase; (EC 1.8.4.10), encoded by WP_074205240.1.
- 3 Menaquinol 8 [cytosol] + 2 H+ [periplasm] + Sulfite [periplasm] => 3 Menaquinone 8 [cytosol] + 3 H2O [periplasm] + Hydrogen sulfide [periplasm]. Sulfite reductase (menaquinol) periplasmic, no gene assigned.

Glycine, serine and threonine metabolism
- Betaine aldehyde + H2O + NAD+ => Glycine betaine + 2 H+ + NADH in the cytosol. Betaine-aldehyde dehydrogenase (EC 1.2.1.8), encoded by WP_074203849.1.

Alternate Carbon and Nitrogen source, Amines and Polyamines Metabolism
- Betaine aldehyde + H2O + NADP+ => Glycine betaine + 2 H+ + NADPH in the cytosol. Betaine-aldehyde dehydrogenase (EC 1.2.1.8), encoded by WP_074203849.1.

Other function
- Choline + FAD => Betaine aldehyde + FADH2 in the cytosol. Choline dehydrogenase  FAD dependent (EC 1.1.99.1), encoded by WP_074203907.1.

Purine metabolism
- ATP + Deoxyadenosine => ADP + DAMP + H+ in the cytosol. Deoxyadenosine kinase (EC 2.7.1.76), no gene assigned.
- ATP + Deoxyguanosine => ADP + DGMP + H+ in the cytosol. Deoxyguanosine kinase (EC 2.7.1.113, 2.7.1.145, 2.7.1.74), no gene assigned.

Secondary transporters
- 2-Dehydro-3-deoxy-D-gluconate [extracellular space] + H+ [extracellular space] <=> 2-Dehydro-3-deoxy-D-gluconate [cytosol] + H+ [cytosol]. 2-dehydro-3-deoxy-D-gluconate transport via proton symport, reversible, no gene assigned.
- H+ [extracellular space] + D-Sorbitol [extracellular space] => H+ [cytosol] + D-Sorbitol [cytosol]. D sorbitol transport in via proton symport, encoded by WP_074204326.1.

Folate biosynthesis
- Dihydroneopterin => Glycolaldehyde + 2 Amino 4 hydroxy 6 hydroxymethyl 7 8 dihydropteridine in the cytosol. Dihydroneopterin aldolase, encoded by WP_074204146.1.
- 4-Aminobenzoate + 2 Amino 4 hydroxy 6 hydroxymethyl 7 8 dihydropteridine => Dihydropteroate + H2O in the cytosol. Dihydropteroate synthase, encoded by WP_074205219.1.

UTP/CTP de novo Synthesis
- (S)-Dihydroorotate + Menaquinone 6 <=> Orotate + Menaquinol 6 in the cytosol. DHORD3 (EC 1.3.3.1), encoded by WP_074206181.1.

Riboflavin metabolism
- GTP + 3 H2O => Formate + 2 H+ + Diphosphate + 2 5 Diamino 6 hydroxy 4 5 phosphoribosylamino pyrimidine in the cytosol. GTP cyclohydrolase II, encoded by WP_074206080.1.
- H+ + H2O + 2 5 Diamino 6 hydroxy 4 5 phosphoribosylamino pyrimidine => 5-Amino-6-(5'-phosphoribosylamino)uracil + Ammonium in the cytosol. Diaminohydroxyphosphoribosylaminopyrimidine deaminase, encoded by WP_074204849.1.

Tetrahydrobiopterin
- H+ + NADH + 6,7-Dihydrobiopterin => NAD+ + Tetrahydrobiopterin in the cytosol. 6,7-dihydropteridine reductase (EC 1.5.1.34), no gene assigned.

Cellulose Metabolism
- 124 H2O + Celluose (n=500 repeating units, beta-1,4 glc) => 125 Cellulose (n=4 repeating units) in the extracellular space. Endoglucanase (beta-1,4 glc) (extracellular), encoded by WP_074204422.1.

Wood Ljungadhl Pathway
- CO2 + H+ + Ferredoxin (reduced form 4:2) => Formate + Ferredoxin (oxidized form 4:2) in the cytosol. Formate Dehydrogenase(Ferredoxin dependent), encoded by WP_074203170.1 or WP_074205369.1 or WP_084192435.1.

Phosphate and sulfur
- O2 + Flavin mononucleotide reduced + Hexanesulfonate => FMN + H+ + H2O + Sulfite + Hexanal in the cytosol. FMN dependent monooxygenase  hexanesulfonate, no gene assigned.
- O2 + Taurine + Flavin mononucleotide reduced => FMN + H+ + H2O + Sulfite + Aminoacetaldehyde in the cytosol. FMN dependent monooxygenase  taurine, no gene assigned.

Photosynthesis
- H+ + NADP+ + 2 Reduced ferredoxin <=> NADPH + 2 Oxidized ferredoxin in the cytosol. Ferredoxin---NADP+ reductase (EC 1.18.1.2), no gene assigned.

Respiratory chain
- NADP+ + Reduced ferredoxin <=> H+ + NADPH + Oxidized ferredoxin in the cytosol. FRDO (EC 1.18.1.2), encoded by WP_074205724.1 and WP_074206435.1.

Putative Transporters
- D-Galactarate [extracellular space] + H+ [extracellular space] <=> D-Galactarate [cytosol] + H+ [cytosol]. D-galactarte transport via proton symport, reversible, no gene assigned.

Membrane Metabolism
- 5 L Glutamyl L alanine => L-Alanine + 5-Oxoproline in the cytosol. GGLUCT2, no gene assigned.

Glyoxylate Metabolism
- Glyoxylate + H+ + NADH => Glycolate + NAD+ in the cytosol. Glycolate dehydrogenase (NAD) (EC 1.1.1.79), encoded by WP_074205255.1.
- Glyoxylate + H+ + NADPH => Glycolate + NADP+ in the cytosol. Glycolate dehydrogenase (NADP) (EC 1.1.1.79), encoded by WP_074205255.1.

Calvin cycle/Pentose phosphate pathway
- (R)-S-Lactoylglutathione <=> Reduced glutathione + Methylglyoxal in the cytosol. Glyoxalase I; Ni-dependent (EC 4.4.1.5), encoded by WP_074205028.1.

Glutathione metabolism
- 2 Reduced glutathione + Hydrogen peroxide => Oxidized glutathione + 2 H2O in the cytosol. Glutathione peridoxase (EC 1.11.1.9), encoded by WP_074205600.1.
- ATP + 2 H2O + 5-Oxoproline => ADP + L-Glutamate + H+ + Phosphate in the cytosol. 5-Oxoproline amidohydrolase (ATP-hydrolysing) (ir) (EC 3.5.2.9), encoded by WP_074203423.1 or WP_074203424.1.

Terpenoid backbone biosynthesis
- Hydroxymethylglutaryl CoA => Acetoacetate + Acetyl-CoA in the cytosol. Hydroxymethylglutaryl-CoA lyase (EC 4.1.3.4), encoded by WP_074203411.1 or WP_074203422.1.

Fructose and mannose metabolism
- GTP + H+ + D-Mannose 1-phosphate => GDP-D-mannose + Diphosphate in the cytosol. Mannose 1 phosphate guanylyltransferase (EC 2.7.7.13), encoded by WP_074205593.1.
- NAD+ + D-Sorbitol => D-Fructose + H+ + NADH in the cytosol. D sorbitol dehydrogenase  D fructose producing (EC 1.1.1.15), no gene assigned.

Inositol phosphate metabolism
- D-Glucose 6-phosphate => 1D-myo-Inositol 1-phosphate in the cytosol. Myo Inositol 1 phosphate synthase (EC 5.5.1.4), encoded by WP_074204153.1.

1 2 Propanediol Catabolism
- CoA + NAD+ + Propanal <=> H+ + NADH + Propanoyl-CoA in the cytosol. Methylmalonate-semialdehyde dehydrogenase (propanol) (EC 1.2.1.87), encoded by WP_074205892.1.

Inositol Metabolism
- CoA + Malonate semialdehyde + NAD+ => Acetyl-CoA + CO2 + NADH in the cytosol. Methylmalonate-semialdehyde dehydrogenase (malonic semialdehyde) (EC 1.2.1.27), encoded by WP_074205892.1.

NAD Metabolism
- ATP + Deamino-NAD+ + L-Glutamine + H2O => AMP + L-Glutamate + H+ + NAD+ + Diphosphate in the cytosol. Nicotinate-mononucleotide adenylyltransferase (EC 6.3.5.1), encoded by WP_074204848.1.
- H2O + NMN => Phosphate + N Ribosylnicotinamide C11H15N2O5 in the cytosol. Nicotinamide ribonucleotide phosphohydrolase (EC 3.1.3.5), no gene assigned.

Other
- H+ + Ammonia <=> Ammonium in the cytosol. Ammomnium proton dissociation, spontaneous (no gene).

Biomass and maintenance functions
- ATP + H2O => ADP + H+ + Phosphate in the cytosol. Nucleoside-triphosphatase (ATP) (EC 3.6.4.9), encoded by WP_074205851.1 or WP_084192750.1.
- ATP + H2O => ADP + H+ + Phosphate in the cytosol. ATP maintenance requirement (EC 3.6.1.15, 3.6.1.3, 3.6.1.5), spontaneous (no gene).

Homogentisate Pathway
- O2 + L-Phenylalanine + Tetrahydrobiopterin => H2O + L-Tyrosine + 6,7-Dihydrobiopterin in the cytosol. L-Phenylalanine,tetrahydrobiopterin:oxygen oxidoreductase (4-hydroxylating) Phenylalanine, tyrosine and tryptophan biosynthesis EC:1.14.16.1, encoded by WP_074206350.1.

Fatty Acid Metabolism
- H2O + Phosphatidylethanolamine (dihexadecanoyl, n-C16:0) => 2-Acyl-sn-glycero-3-phosphoethanolamine (n-C16:0) + H+ + Hexadecanoate (n-C16:0) in the cytosol. PLIPA1E160 (EC 3.1.1.32), no gene assigned.
- H2O + Phosphatidylethanolamine (dioctadecanoyl, n-C18:0) => 2-Acyl-sn-glycero-3-phosphoethanolamine (n-C18:0) + H+ + Octadecanoate (n-C18:0) in the cytosol. PLIPA1E180 (EC 3.1.1.32), no gene assigned.

Respiration
- ATP + Diphosphate => ADP + Inorganic triphosphate in the cytosol. Polyphosphate kinase, encoded by WP_074205786.1 or WP_084192808.1.
- ATP + Phosphate => ADP + Diphosphate in the cytosol. Polyphosphate kinase, encoded by WP_074205786.1.

Vitamin B6 metabolism
- O2 + Pyridoxine => Hydrogen peroxide + Pyridoxal in the cytosol. Pyridoxine oxidase (EC 1.4.3.5), encoded by WP_074203476.1 or WP_074205473.1.

Energy Metabolism
- FADH2 + Ubiquinone => FAD + Ubiquinol in the cytosol. Succinate dehydrogenase cytochrome b, encoded by WP_074205129.1.

Cofactor and Prosthetic Group Metabolism
- Hydrogen peroxide + Reduced thioredoxin => 2 H2O + Oxidized thioredoxin in the cytosol. Hydrogen peroxide reductase (thioredoxin) (EC 1.11.1.16), encoded by WP_074203188.1 and WP_074205590.1.

Thiamine metabolism
- H2O + Thiamin => 4-Amino-5-hydroxymethyl-2-methylpyrimidine + 4-Methyl-5-(2-hydroxyethyl)-thiazole + H+ in the cytosol. Thiaminase (EC 3.5.99.2), no gene assigned.

Aminosugar metabolism
- H2O + UDP-N-acetyl-D-glucosamine => N-Acetyl-D-mannosamine + H+ + UDP in the cytosol. UDP-N-acetyl-D-glucosamine 2-epimerase (Hydrolysis) (EC 5.1.3.7), encoded by WP_074206271.1 or WP_074206532.1.